TBX18
Organism: Homo sapiens
Evidence: text mining, prediction, high-throughput screens or automatic expansion of pathway diagrams; not curated as such by hand
Identifier: O95935
Protein name: T-box transcription factor TBX18

Text-mined or predicted regulation:
- WT1 (Wilms tumor protein) induces transcription of TBX18 [ExTRI; PMID 23469079]
- Transcription factors without a cited paper, each regulates transcription of TBX18: CEBPA, CTCF, EGR1, FOS, FOXA1, GATA2, STAT1, TAL1, TFAP2C, TP53 [PAZAR, DoRothEA confidence D]; CTCFL, PCGF2 [ReMap, DoRothEA confidence D]; ESR1 [ARACNe-GTEx, PAZAR, DoRothEA confidence D]